Cysteine and methionine metabolism - Saccharothrix syringae
KEGG pathway ssyi00270
Organism: Saccharothrix syringae (Prokaryotes > Bacteria > Actinomycetota > Saccharothrix)
Derived from the reference map by orthology, which does not show that the pathway is active here.
Class: Metabolism > Amino acid metabolism

Cysteine and methionine are sulfur-containing amino acids. Cysteine is synthesized from serine through different pathways in different organism groups. In bacteria and plants, cysteine is converted from serine (via acetylserine) by transfer of hydrogen sulfide. In animals, methionine-derived homocysteine is used as sulfur source and its condensation product with serine (cystathionine) is converted to cysteine. Cysteine is metabolized to pyruvate in multiple routes. Methionine is an essential amino acid, which animals cannot synthesize. In bacteria and plants, methionine is synthesized from aspartate. S-Adenosylmethionine (SAM), synthesized from methionine and ATP, is a methyl group donor in many important transfer reactions including DNA methylation for regulation of gene expression. SAM may also be used to regenerate methionine in the methionine salvage pathway.

[Methionine biosynthesis, aspartate => homoserine => methionine (module M00017, complete in this genome)]
(1) L-Aspartate => 4-Phospho-L-aspartate. ATP + L-Aspartate <=> ADP + 4-Phospho-L-aspartate (R00480, EC 2.7.2.4). Catalysed by aspartate kinase: EKG83_01230, EKG83_16130, EKG83_17790.
(2) 4-Phospho-L-aspartate => L-Aspartate 4-semialdehyde. L-Aspartate 4-semialdehyde + Orthophosphate + NADP+ <=> 4-Phospho-L-aspartate + NADPH + H+ (R02291, EC 1.2.1.11). Catalysed by aspartate-semialdehyde dehydrogenase: EKG83_01235, EKG83_16215.
(3) L-Aspartate 4-semialdehyde <=> L-Homoserine. L-Homoserine + NAD+ <=> L-Aspartate 4-semialdehyde + NADH + H+ (R01773, EC 1.1.1.3). Catalysed by homoserine dehydrogenase: EKG83_41120. Alternatively: L-Homoserine + NADP+ <=> L-Aspartate 4-semialdehyde + NADPH + H+ (R01775, EC 1.1.1.3). Catalysed by homoserine dehydrogenase: EKG83_41120.
(4) L-Homoserine <=> O-Succinyl-L-homoserine. Succinyl-CoA + L-Homoserine <=> CoA + O-Succinyl-L-homoserine (R01777, EC 2.3.1.46). Catalysed by homoserine O-acetyltransferase/O-succinyltransferase: EKG83_28255, EKG83_41840.
(5) O-Succinyl-L-homoserine => L-Cystathionine. O-Succinyl-L-homoserine + L-Cysteine <=> L-Cystathionine + Succinate (R03260, EC 2.5.1.48). Catalysed by cystathionine gamma-synthase: EKG83_03700, EKG83_32360.
(6) From the product of step 3: L-Homoserine => O-Phospho-L-homoserine. ATP + L-Homoserine <=> ADP + O-Phospho-L-homoserine (R01771, EC 2.7.1.39). Catalysed by homoserine kinase: EKG83_41110.
(7) O-Phospho-L-homoserine => L-Cystathionine. Reaction R13363. No gene is listed for this step.
(8) L-Cystathionine => L-Homocysteine. L-Cystathionine + H2O <=> L-Homocysteine + Ammonia + Pyruvate (R01286, EC 4.4.1.13). Catalysed by cysteine-S-conjugate beta-lyase: EKG83_15070.
(9) L-Homocysteine => L-Methionine. 5-Methyltetrahydrofolate + L-Homocysteine <=> Tetrahydrofolate + L-Methionine (R00946, EC 2.1.1.13). Catalysed by 5-methyltetrahydrofolate--homocysteine methyltransferase: EKG83_12470.

[Methionine degradation (module M00035, complete in this genome)]
(1) L-Methionine => S-Adenosyl-L-methionine. Orthophosphate + Diphosphate + S-Adenosyl-L-methionine <=> ATP + L-Methionine + H2O (R00177, EC 2.5.1.6). Catalysed by S-adenosylmethionine synthetase: EKG83_35885.
(2) S-Adenosyl-L-methionine => S-Adenosyl-L-homocysteine. S-Adenosyl-L-methionine + DNA cytosine <=> S-Adenosyl-L-homocysteine + 5-Methylcytosine in DNA (R04858, EC 2.1.1.37). Catalysed by DNA (cytosine-5)-methyltransferase 1: EKG83_01040, EKG83_05280, EKG83_06170, EKG83_09705.
(3) S-Adenosyl-L-homocysteine => L-Homocysteine. S-Adenosyl-L-homocysteine + H2O <=> Adenosine + L-Homocysteine (R00192, EC 3.13.2.1). Catalysed by adenosylhomocysteinase: EKG83_42325.
(4) L-Serine + L-Homocysteine => L-Cystathionine. L-Serine + L-Homocysteine <=> L-Cystathionine + H2O (R01290, EC 4.2.1.22). Catalysed by cystathionine beta-synthase: EKG83_03690.

[Methionine salvage pathway (module M00034, partly present)]
(1) L-Methionine => S-Adenosyl-L-methionine. Reaction R00177 (EKG83_35885), as in step 1 of module M00035.
(2) S-Adenosyl-L-methionine => S-Adenosylmethioninamine. S-Adenosyl-L-methionine + H+ <=> S-Adenosylmethioninamine + CO2 (R00178, EC 4.1.1.50). Catalysed by S-adenosylmethionine decarboxylase: speD (EKG83_38125).
(3) S-Adenosylmethioninamine => 5'-Methylthioadenosine. S-Adenosylmethioninamine + Putrescine <=> 5'-Methylthioadenosine + Spermidine (R01920, EC 2.5.1.16). Catalysed by spermidine synthase: EKG83_38130.
(4) 5'-Methylthioadenosine => 5-Methylthio-D-ribose. Reaction R01401. No gene is listed for this step.
(5) 5-Methylthio-D-ribose => S-Methyl-5-thio-D-ribose 1-phosphate. Reaction R04143. No gene is listed for this step.
  Alternative to steps 4-5: 5'-Methylthioadenosine => S-Methyl-5-thio-D-ribose 1-phosphate. 5'-Methylthioadenosine + Orthophosphate <=> Adenine + S-Methyl-5-thio-D-ribose 1-phosphate (R01402, EC 2.4.2.28). Catalysed by purine-nucleoside/S-methyl-5'-thioadenosine phosphorylase / adenosine deaminase: pgeF (EKG83_38730).
(6) S-Methyl-5-thio-D-ribose 1-phosphate <=> S-Methyl-5-thio-D-ribulose 1-phosphate (R04420, EC 5.3.1.23). Catalysed by methylthioribose-1-phosphate isomerase: EKG83_05775, mtnA (EKG83_31520).
(7) S-Methyl-5-thio-D-ribulose 1-phosphate => 2,3-Diketo-5-methylthiopentyl-1-phosphate. S-Methyl-5-thio-D-ribulose 1-phosphate <=> 2,3-Diketo-5-methylthiopentyl-1-phosphate + H2O (R07392, EC 4.2.1.109). Catalysed by methylthioribulose-1-phosphate dehydratase: mtnB (EKG83_05785).
(8) 2,3-Diketo-5-methylthiopentyl-1-phosphate => 2-Hydroxy-3-keto-5-methylthiopentenyl-1-phosphate. Reaction R07393. No gene is listed for this step.
(9) 2-Hydroxy-3-keto-5-methylthiopentenyl-1-phosphate => 1,2-Dihydroxy-5-(methylthio)pent-1-en-3-one. Reaction R07394. No gene is listed for this step.
  Alternative to steps 8-9: 2,3-Diketo-5-methylthiopentyl-1-phosphate => 1,2-Dihydroxy-5-(methylthio)pent-1-en-3-one. 2,3-Diketo-5-methylthiopentyl-1-phosphate + H2O <=> 1,2-Dihydroxy-5-(methylthio)pent-1-en-3-one + Orthophosphate (R07395, EC 3.1.3.77). Catalysed by enolase-phosphatase E1: mtnC (EKG83_05780).
(10) 1,2-Dihydroxy-5-(methylthio)pent-1-en-3-one => 4-Methylthio-2-oxobutanoic acid. 1,2-Dihydroxy-5-(methylthio)pent-1-en-3-one + Oxygen <=> 4-Methylthio-2-oxobutanoic acid + Formate (R07364, EC 1.13.11.54). Catalysed by 1,2-dihydroxy-3-keto-5-methylthiopentene dioxygenase: EKG83_05790.
(11) 4-Methylthio-2-oxobutanoic acid => L-Methionine. Reaction R07396 or R12507. No gene is listed for this step.

[Further reactions]
  L-Cystathionine <=> L-Cysteine. L-Cystathionine + H2O <=> L-Cysteine + Ammonia + 2-Oxobutanoate (R01001, EC 4.4.1.1). Catalysed by cystathionine gamma-lyase: EKG83_40170.
  S-Adenosyl-L-methionine => 1-Aminocyclopropane-1-carboxylate. S-Adenosyl-L-methionine <=> 1-Aminocyclopropane-1-carboxylate + 5'-Methylthioadenosine (R00179, EC 4.4.1.14). Catalysed by 1-aminocyclopropane-1-carboxylate synthase 1/2/6: EKG83_10730.
  L-Methionine => Methanethiol. L-Methionine + H2O <=> Methanethiol + Ammonia + 2-Oxobutanoate (R00654, EC 4.4.1.11). Catalysed by methionine-gamma-lyase: EKG83_34775.
  Methanethiol => L-Methionine. O-Acetyl-L-homoserine + Methanethiol <=> L-Methionine + Acetate (R00651, EC 2.5.1.49). Catalysed by O-acetylhomoserine (thiol)-lyase: EKG83_28270, EKG83_41845.
  5'-Methylthioadenosine => 5'-S-Methyl-5'-thioinosine. 5'-Methylthioadenosine + H2O <=> 5'-S-Methyl-5'-thioinosine + Ammonia (R09660, EC 3.5.4.31). Catalysed by 5-methylthioadenosine/S-adenosylhomocysteine deaminase: EKG83_46195.
  1,2-Dihydroxy-5-(methylthio)pent-1-en-3-one => 3-(Methylthio)propanoate. 1,2-Dihydroxy-5-(methylthio)pent-1-en-3-one + Oxygen <=> 3-(Methylthio)propanoate + Formate + CO (R07363, EC 1.13.11.53). Catalysed by 1,2-dihydroxy-3-keto-5-methylthiopentene dioxygenase: EKG83_05790.
  S-Inosyl-L-homocysteine => S-Adenosyl-L-homocysteine. S-Adenosyl-L-homocysteine + H2O <=> S-Inosyl-L-homocysteine + Ammonia (R00193, EC 3.5.4.28). Catalysed by 5-methylthioadenosine/S-adenosylhomocysteine deaminase: EKG83_46195.
  L-Homoserine => O-Acetyl-L-homoserine. Acetyl-CoA + L-Homoserine <=> CoA + O-Acetyl-L-homoserine (R01776, EC 2.3.1.31). Catalysed by homoserine O-acetyltransferase/O-succinyltransferase: EKG83_28255, EKG83_41840.
  O-Acetyl-L-homoserine => L-Homocysteine. O-Acetyl-L-homoserine + Hydrogen sulfide <=> L-Homocysteine + Acetate (R01287, EC 2.5.1.49). Catalysed by O-acetylhomoserine (thiol)-lyase: EKG83_28270, EKG83_41845.
  O-Acetyl-L-homoserine => L-Homocysteine. O-Acetyl-L-homoserine + Thiosulfate + Thioredoxin + H+ <=> L-Homocysteine + Sulfite + Thioredoxin disulfide + Acetate (R02026). Catalysed by cystathionine gamma-synthase: EKG83_03700, EKG83_32360; O-acetylhomoserine (thiol)-lyase: EKG83_28270, EKG83_41845.
  O-Acetyl-L-homoserine => L-Cystathionine. O-Acetyl-L-homoserine + L-Cysteine <=> L-Cystathionine + Acetate (R03217, EC 2.5.1.48). Catalysed by cystathionine gamma-synthase: EKG83_03700, EKG83_32360.
  O-Succinyl-L-homoserine => 2-Oxobutanoate. O-Succinyl-L-homoserine + H2O <=> 2-Oxobutanoate + Succinate + Ammonia (R00999, EC 2.5.1.48). Catalysed by cystathionine gamma-synthase: EKG83_03700, EKG83_32360.
  2-Oxobutanoate <=> (S)-2-Aminobutanoate. (S)-2-Aminobutanoate + 2-Oxoglutarate <=> 2-Oxobutanoate + L-Glutamate (R10991, EC 2.6.1.42). Catalysed by branched-chain amino acid aminotransferase: EKG83_07860, EKG83_18180, EKG83_25870, EKG83_33265.
  (S)-2-Aminobutanoate => gamma-L-Glutamyl-L-2-aminobutyrate. ATP + L-Glutamate + (S)-2-Aminobutanoate <=> ADP + Orthophosphate + gamma-L-Glutamyl-L-2-aminobutyrate (R10993, EC 6.3.2.2). Catalysed by glutamate---cysteine ligase: EKG83_24610, EKG83_34705.
  O-Succinyl-L-homoserine => L-Homocysteine. O-Succinyl-L-homoserine + Hydrogen sulfide <=> L-Homocysteine + Succinate (R01288, EC 2.5.1.48). Catalysed by cystathionine gamma-synthase: EKG83_03700, EKG83_32360.
  L-Cysteine <=> Pyruvate. L-Cysteine + H2O <=> Hydrogen sulfide + Pyruvate + Ammonia (R00782, EC 4.4.1.1, 4.4.1.13, 4.4.1.28). Catalysed by cystathionine gamma-lyase: EKG83_40170; cysteine-S-conjugate beta-lyase: EKG83_15070; L-cysteine desulfidase: EKG83_44500.
  3-Sulfino-L-alanine => 3-Sulfinylpyruvate. 3-Sulfino-L-alanine + 2-Oxoglutarate <=> 3-Sulfinylpyruvate + L-Glutamate (R02619, EC 2.6.1.1). Catalysed by aspartate aminotransferase: EKG83_25930, EKG83_32995, EKG83_44145.
  Mercaptopyruvate => Pyruvate. Mercaptopyruvate + Thioredoxin <=> Hydrogen sulfide + Pyruvate + Thioredoxin disulfide (R03105, EC 2.8.1.2). Catalysed by thiosulfate/3-mercaptopyruvate sulfurtransferase: EKG83_08530, EKG83_45130.
  L-Cysteine <=> Mercaptopyruvate. L-Cysteine + 2-Oxoglutarate <=> Mercaptopyruvate + Glutamate (R00896, EC 2.6.1.1). Catalysed by aspartate aminotransferase: EKG83_25930, EKG83_32995, EKG83_44145.
  L-Cysteate <=> 3-Sulfopyruvate. L-Cysteate + 2-Oxoglutarate <=> 3-Sulfopyruvate + L-Glutamate (R02433, EC 2.6.1.1). Catalysed by aspartate aminotransferase: EKG83_25930, EKG83_32995, EKG83_44145.
  L-Cystine => Thiocysteine. L-Cystine + H2O <=> Pyruvate + Ammonia + Thiocysteine (R02408, EC 4.4.1.1, 4.4.1.13). Catalysed by cystathionine gamma-lyase: EKG83_40170; cysteine-S-conjugate beta-lyase: EKG83_15070.
  L-Serine => Dehydroalanine. L-Serine <=> Dehydroalanine + H2O (R00590, EC 4.3.1.17). Catalysed by L-serine dehydratase: EKG83_41895.
  O-Phospho-L-serine <=> 3-Phosphonooxypyruvate. O-Phospho-L-serine + 2-Oxoglutarate <=> 3-Phosphonooxypyruvate + L-Glutamate (R04173, EC 2.6.1.52). Catalysed by phosphoserine aminotransferase: EKG83_02620, EKG83_31760.
  3-Phosphonooxypyruvate <=> 3-Phospho-D-glycerate. 3-Phospho-D-glycerate + NAD+ <=> 3-Phosphonooxypyruvate + NADH + H+ (R01513, EC 1.1.1.95). Catalysed by D-3-phosphoglycerate dehydrogenase / 2-oxoglutarate reductase: EKG83_23270, EKG83_40295.
  O-Phospho-L-serine => S-Sulfo-L-cysteine. O-Phospho-L-serine + Thiosulfate <=> S-Sulfo-L-cysteine + Orthophosphate (R12092, EC 2.8.5.1). Catalysed by S-sulfo-L-cysteine synthase (3-phospho-L-serine-dependent): EKG83_20585.
  1-Aminocyclopropane-1-carboxylate => 2-Oxobutanoate. 1-Aminocyclopropane-1-carboxylate + H2O <=> 2-Oxobutanoate + Ammonia (R00997, EC 3.5.99.7). Catalysed by 1-aminocyclopropane-1-carboxylate deaminase: EKG83_08220.
  (2R)-3-Sulfolactate <=> 3-Sulfopyruvate. (2R)-3-Sulfolactate + NAD+ <=> 3-Sulfopyruvate + NADH + H+ (R07136, EC 1.1.1.37). Catalysed by malate dehydrogenase: EKG83_43315.

[Compounds on the reference map, across all species]
S-Adenosyl-L-methionine; S-Adenosyl-L-homocysteine; Pyruvate; L-Alanine; L-Aspartate; Glutathione; Sulfate; L-Serine; L-Methionine; Sulfite; L-Cysteine; 2-Oxobutanoate; L-Homocysteine; 5'-Methylthioadenosine; 3-Phospho-D-glycerate; L-Homoserine; Hydrogen sulfide; Methanethiol; L-Aspartate 4-semialdehyde; L-Cystine; L-Cysteate; 3-Sulfino-L-alanine; D-Cysteine; Mercaptopyruvate; O-Acetyl-L-serine; O-Phospho-L-serine; O-Acetyl-L-homoserine; O-Phospho-L-homoserine; O-Succinyl-L-homoserine; S-Adenosylmethioninamine; 4-Methylthio-2-oxobutanoic acid; 1-Aminocyclopropane-1-carboxylate; L-Homocystine; Thiocysteine; Dehydroalanine; L-Cystathionine; (S)-2-Aminobutanoate; L-Methionine S-oxide; 4-Phospho-L-aspartate; 5-Methylthio-D-ribose; N-Formylmethionine; 3-Phosphonooxypyruvate; S-Inosyl-L-homocysteine; S-Ribosyl-L-homocysteine; S-Methyl-5-thio-D-ribose 1-phosphate; S-Methyl-5-thio-D-ribulose 1-phosphate; Nicotianamine; Aminoacyl-L-methionine; S-Glutathionyl-L-cysteine; 3-Sulfinylpyruvate; 3-Sulfopyruvate; 3-Mercaptolactate; S-Sulfo-L-cysteine; Ethylene; 3-(Methylthio)propanoate; Sulfur dioxide; 1-Deoxy-D-xylulose 5-phosphate; HSO3-; (S)-3-Sulfolactate; (2R)-3-Sulfolactate; 1,2-Dihydroxy-5-(methylthio)pent-1-en-3-one; 2,3-Diketo-5-methylthiopentyl-1-phosphate; 2-Hydroxy-3-keto-5-methylthiopentenyl-1-phosphate; N-Acyl-L-homoserine lactone; 5'-S-Methyl-5'-thioinosine; gamma-L-Glutamyl-L-2-aminobutyrate; Ophthalmate; S-Methyl-1-thio-D-xylulose 5-phosphate

[Modules complete in this genome]
  Methionine degradation (M00035)
  Cysteine biosynthesis, homocysteine + serine => cysteine (M00338)
  Methionine biosynthesis, aspartate => homoserine => methionine (M00017)

[Related pathways]
  Glycolysis / Gluconeogenesis; Alanine, aspartate and glutamate metabolism; Glycine, serine and threonine metabolism; Valine, leucine and isoleucine biosynthesis; Taurine and hypotaurine metabolism; Glutathione metabolism; Pyruvate metabolism; Propanoate metabolism; Pantothenate and CoA biosynthesis; Terpenoid backbone biosynthesis; Sulfur metabolism
